Organism: Amborella trichopoda
Source: MapMan bin assignment (PLAZA 5.0)

Genes assigned to this bin (1):
- ATR0626G173

MapMan bin: External stimuli response > pathogen > defense mechanisms > systemic acquired resistance (SAR) > pipecolic acid metabolism > pipecolate oxidase (SOX)
Identifier: 26.9.3.1.5.4
Parent bin: External stimuli response > pathogen > defense mechanisms > systemic acquired resistance (SAR) > pipecolic acid metabolism
